Removal of superoxide radicals

Organism: Marchantia polymorpha
Source: Plant Reactome R-MPO-1119403

Inferred computationally, by protein orthology, from the curated rice pathway; names of forms and residue numbers follow that pathway's proteins.

Parent pathway: Reactive oxygen species (ROS) homeostasis

Steps (the source gives no order):

Reaction 1: Superoxide dismutase mt
H+ + O2.- => O2 + H2O2
Location: mitochondrial matrix
Enzyme or catalyst: Mp1g04300 [mitochondrion]
Where:
  O2.- = superoxide

Reaction 2: Superoxide dismutase plastid
2 H+ [plastid stroma] + O2.- [plastid stroma] => H2O2 [plastid stroma] + O2 [plastid]
Enzyme or catalyst: SOD/SODCC [plastid], superoxide dismutase activity (EC 1.15.1.1)
Where:
  SOD/SODCC = any of Mp7g14090, Mp3g02870
Follows, from another pathway: RBOH generate superoxide from oxygen in plastid (in Generation of superoxide radicals)
Leads on, in another pathway, to: Removal of superoxide radicals

Reaction 3: Catalase cytosol
2 H2O2 => H2O + O2
Location: cytosol
Enzyme or catalyst: catalase cytosol
Where:
  catalase cytosol = any of Mp4g08890, Mp2g08960

Reaction 4: peroxidase (oxidase) activity in extracellular matrix
H2O2 + 2 phenolic donor => 2 phenoxyl radical of a phenolic donor + 2 H2O
Location: extracellular region
Enzyme or catalyst: OsPRX95 (Mp8g09900), peroxidase activity (EC 1.11.1.7)
Where:
  phenoxyl radical of a phenolic donor = phenolic radical donor
Follows, from another pathway: peroxidase (ROS generating) activity in extracellular matrix (in Generation of superoxide radicals)

Members (6): Mp1g04300, Mp2g08960, Mp3g02870, Mp4g08890, Mp7g14090, Mp8g09900